Organism: Elaeis guineensis
Source: MapMan bin assignment (PLAZA 5.0)

Genes assigned to this bin (1):
- p5.00_sc00110_p0002

MapMan bin: Protein biosynthesis > mRNA quality control > NGD No-Go Decay > Ribosome-associated Quality Control (RQC) complex > component RQC1
Identifier: 17.3.3.2.2
Parent bin: Protein biosynthesis > mRNA quality control > NGD No-Go Decay > Ribosome-associated Quality Control (RQC) complex
